Organism: Mus musculus
Source: Rat Genome Database disease ontology annotations
Evidence codes: ISO sequence orthology

Genes annotated directly (2):
- Mefv (Mediterranean fever): ISO from ClinVar PMID:22995991
- Tnxb (tenascin XB): ISO from ClinVar PMID:24088041

Disease: bursitis
A connective tissue disease that is characterized by the inflammation of bursae, small, fluid-filled sacs that cushion the bones, tendons and muscles near your joints.
Identifier: DOID:2965
Synonyms: adhesive capsulitis; capsulitis
Parent terms: is a connective tissue disease
